EMBL GEMs Alteribacillus bidgolensis P4B CCM 7963 CECT 7998 DSM 25260 IBRC M 10614 KCTC 13821: Glutamate metabolism
Organism: Alteribacillus bidgolensis P4B CCM 7963 CECT 7998 DSM 25260 IBRC M 10614 KCTC 13821
6 reactions and 9 genes.
The model file names no subsystems; reactions are grouped by the subsystem or pathway that their identifiers have in BiGG, VMH, KEGG or MetaCyc, so a group may be only a fragment of its pathway.

1. Glutaminase (GLUNpp), EC 6.3.5.5
   L-Glutamine + H2O -> L-Glutamate + Ammonium  (periplasm)
   Genes: WP_091587697.1

2. Glutamine synthetase (GLNS), EC 6.3.1.2
   ATP + L-Glutamate + Ammonium -> ADP + L-Glutamine + H+ + Phosphate  (cytosol)
   Genes: WP_091580598.1

3. Glutaminase (GLUN), EC 6.3.5.5
   L-Glutamine + H2O -> L-Glutamate + Ammonium  (cytosol)
   Genes: WP_091582709.1 or WP_091583795.1

4. Glutamate dehydrogenase  NAD (GLUDxi), EC 1.4.1.4
   L-Glutamate + H2O + NAD+ -> 2-Oxoglutarate + H+ + NADH + Ammonium  (cytosol)
   Genes: WP_091579580.1 or WP_091586180.1

5. Glutamate dehydrogenase (NADP) (GLUDy), EC 1.4.1.4
   L-Glutamate + H2O + NADP+ <-> 2-Oxoglutarate + H+ + NADPH + Ammonium  (cytosol)
   Genes: WP_091585725.1 or WP_091586180.1

6. Glutamate synthase (NADPH) (GLUSy), EC 1.4.1.13
   2-Oxoglutarate + L-Glutamine + H+ + NADPH -> 2 L-Glutamate + NADP+  (cytosol)
   Genes: WP_091579811.1 and WP_091580567.1